Organism: Hordeum vulgare
Source: MapMan bin assignment (PLAZA 5.0)

Scaffold component NOT1 (2):
Horvu_MOREX_1H01G345600, Horvu_MOREX_4H01G530400

Component NOT2 (3):
Horvu_MOREX_5H01G457500, Horvu_MOREX_6H01G612300, Horvu_MOREX_1H01G441200

Component NOT3/5 (1):
Horvu_MOREX_4H01G013300

Component NOT4 (2):
Horvu_MOREX_3H01G186000, Horvu_MOREX_5H01G268000

MapMan bin: RNA processing > RNA surveillance > mRNA deadenylation-dependent decay > mRNA deadenylation > CCR4-NOT complex
Identifier: 16.4.2.1.2
Parent bin: RNA processing > RNA surveillance > mRNA deadenylation-dependent decay > mRNA deadenylation
Child terms with annotated genes: RNA processing > RNA surveillance > mRNA deadenylation-dependent decay > mRNA deadenylation > CCR4-NOT complex > scaffold component NOT1 (2); RNA processing > RNA surveillance > mRNA deadenylation-dependent decay > mRNA deadenylation > CCR4-NOT complex > component NOT2 (3); RNA processing > RNA surveillance > mRNA deadenylation-dependent decay > mRNA deadenylation > CCR4-NOT complex > component NOT3/5 (1); RNA processing > RNA surveillance > mRNA deadenylation-dependent decay > mRNA deadenylation > CCR4-NOT complex > component NOT4 (2)
